Organism: Oryza sativa ssp. indica
Source: MapMan bin assignment (PLAZA 5.0)

Dehydrogenase (1):
OsR498G1019148500.01

Delta-1-pyrroline-5-carboxylate dehydrogenase (1):
OsR498G0511251000.01

MapMan bin: Amino acid metabolism > degradation > proline
Identifier: 4.2.3
Parent bin: Amino acid metabolism > degradation
Child terms with annotated genes: Amino acid metabolism > degradation > proline > proline dehydrogenase (1); Amino acid metabolism > degradation > proline > delta-1-pyrroline-5-carboxylate dehydrogenase (1)
